A KEGG organism pathway
Organism: Nocardia gipuzkoensis (Prokaryotes > Bacteria > Actinomycetota > Nocardia)
Genes are placed on KEGG's reference pathway by orthology. The organism may not use every step.
Only part of this genome's gene assignments is listed here.

Interactions and regulation (reference wiring, genes placed by orthology)
* LTT66_06040 [MMAB] activates Cob(II)alamin by binding.
* Cobamide coenzyme activates scpA/LTT66_35690 [MUT].

Genes
* metH (LTT66_26945): methionine synthase [K00548; EC 2.1.1.13]
* LTT66_06040: cob(I)yrinic acid a,c-diamide adenosyltransferase [K00798; EC 2.5.1.17]
* scpA (LTT66_35685): methylmalonyl-CoA mutase [K01847; EC 5.4.99.2]
* LTT66_35690: methylmalonyl-CoA mutase family protein [K01847; EC 5.4.99.2]

Name of this pathway: Cobalamin transport and metabolism - Nocardia gipuzkoensis
KEGG pathway ngp04980
Class: Organismal Systems > Digestive system
